Organism: Brevundimonas variabilis. Proteins placed by automatic annotation (unreviewed entries).

Sub-pathway: dimethylallyl diphosphate from (2E)-4-hydroxy-3-methylbutenyl diphosphate
Step 1 of 1: 4-hydroxy-3-methylbut-2-enyl diphosphate reductase (EC 1.17.7.4). Genes: ispH (GGR13_002549, A0A7W9CKL7)
  dimethylallyl diphosphate + 2 oxidized [2Fe-2S]-[ferredoxin] + H2O = (2E)-4-hydroxy-3-methylbut-2-enyl diphosphate + 2 reduced [2Fe-2S]-[ferredoxin] + 2 H(+) [RHEA:24825]
  isopentenyl diphosphate + 2 oxidized [2Fe-2S]-[ferredoxin] + H2O = (2E)-4-hydroxy-3-methylbut-2-enyl diphosphate + 2 reduced [2Fe-2S]-[ferredoxin] + 2 H(+) [RHEA:24488]

Pathway: dimethylallyl diphosphate biosynthesis (isoprenoid biosynthesis) in Brevundimonas variabilis.
